# Epstein-Barr virus infection - Enhydra lutris kenyoni (northern sea otter)
KEGG pathway elk05169
Organism: Enhydra lutris kenyoni (northern sea otter) (Eukaryotes > Animals > Mammals > Carnivora)
Derived from the reference map by orthology, which does not show that the pathway is active here.
Class: Human Diseases > Infectious disease: viral

Epstein-Barr virus (EBV) is a gamma-herpes virus that widely infects human populations predominantly at an early age but remains mostly asymptomatic. EBV has been linked to a wide spectrum of human malignancies, including nasopharyngeal carcinoma and other hematologic cancers, like Hodgkin's lymphoma, Burkitt's lymphoma (BL), B-cell immunoblastic lymphoma in HIV patients, and posttransplant-associated lymphoproliferative diseases.  EBV has the unique ability to establish life-long latent infection in primary human B lymphocytes. During latent infection, EBV expresses a small subset of genes, including 6 nuclear antigens (EBNA-1, -2, -3A, -3B, -3C, and -LP), 3 latent membrane proteins (LMP-1, -2A, and -2B), 2 small noncoding RNAs (EBER-1 and 2). On the basis of these latent gene expression, three different latency patterns associated with the types of cancers are recognized.

Interactions and regulation (reference wiring, genes placed by orthology)
  Key: -> activation, -| inhibition, => induced expression, =| repressed expression, --- binding, -+- dissociation, ..> indirect effect, -/- lost interaction, ... state change.
  111154734 [TLR2] -> MYD88
  MYD88 -> 111157836 [IRAK4]/111139109 [IRAK1]
  111157836 [IRAK4]/111139109 [IRAK1] -> TAB2/111157505 [MAP3K7IP1]
  111153611 [NFKB1]/111149956 [RELA] -+- 111161594 [NFKBIB]/111140276 [NFKBIA]/111147725 [NFKBIE]
  111153611 [NFKB1]/111149956 [RELA] => 111152248 [TNF]; 111147365 [IL6]
  111144883 [TNFRSF6] -> 111149616 [FADD]
  111149616 [FADD] -> 111141026 [CASP8]
  111141026 [CASP8] -> 111144607 [CASP3]; 111159768 [BID]
  111159768 [BID] -> 111160657 [BAX]/111152355 [BAK]
  111160657 [BAX]/111152355 [BAK] -> 111147305 [CYC]/111142635 [CYC]/111141900 [CYC] (indirect effect)
  111147305 [CYC]/111142635 [CYC]/111141900 [CYC] -> 111142091 [APAF1]
  111142091 [APAF1] -> 111154673 [CASP9]
  111154673 [CASP9] -> 111144607 [CASP3]
  111158436 [EIF2AK2] -> 111149616 [FADD]
  RIGI -> 111141602 [MAVS]
  111141602 [MAVS] -> the complex of 111150027 [TRAF6] + 111158801 [MAP3K7] + TAB2/111157505 [MAP3K7IP1]; 111148495 [TRAF3]
  the complex of 111150027 [TRAF6] + 111158801 [MAP3K7] + TAB2/111157505 [MAP3K7IP1] -> CHUK/IKBKG/111144397 [IKBKB] (phosphorylation)
  CHUK/IKBKG/111144397 [IKBKB] -> 111161594 [NFKBIB]/111140276 [NFKBIA]/111147725 [NFKBIE] (phosphorylation)
  111148495 [TRAF3] -> the complex of 111142106 [TBK1] + 111151174 [IKBKE]
  the complex of 111142106 [TBK1] + 111151174 [IKBKE] -> 111150049 [IRF7]; 111160645 [IRF3] (phosphorylation)
  111160645 [IRF3] => 111140482 [IFNA] group (111140482 [IFNA], 111159856 [IFNA], 111159858 [IFNA], 111159859 [IFNA], 111159861 [IFNA], 111159862 [IFNA], 111156578 [IFNA], 111156593 [IFNA], 111156594 [IFNA], 111156604 [IFNA], 111140592 [IFNA], 111156606 [IFNA], 111156609 [IFNA], 111140329 [IFNA], 111140335 [IFNA], 111140336 [IFNA]); 111156577 [IFNB]
  111150049 [IRF7] => 111140482 [IFNA] group; 111156577 [IFNB]
  111159856 [IFNA] group (111140482 [IFNA], 111159856 [IFNA], 111159858 [IFNA], 111159859 [IFNA], 111159861 [IFNA], 111159862 [IFNA], 111156578 [IFNA], 111156593 [IFNA], 111156594 [IFNA], 111156604 [IFNA], 111140592 [IFNA], 111156606 [IFNA], 111156609 [IFNA], 111140329 [IFNA], 111140335 [IFNA], 111140336 [IFNA], 111156577 [IFNB]) -> 111155707 [IFNAR1]/111155645 [IFNAR2]
  111155707 [IFNAR1]/111155645 [IFNAR2] -> 111142881 [JAK1]; 111162402 [TYK2]
  111142881 [JAK1] -> the complex of 111144592 [STAT1] + 111160141 [STAT2] + 111140721 [IRF9]
  the complex of 111144592 [STAT1] + 111160141 [STAT2] + 111140721 [IRF9] => 111158436 [EIF2AK2]; 111156451 [OAS]/111156463 [OAS]/111156464 [OAS]; 111150049 [IRF7]; 111149252 [CXCL10]; ISG15
  111162402 [TYK2] -> the complex of 111144592 [STAT1] + 111160141 [STAT2] + 111140721 [IRF9]
  the complex of 111152176 [ABCB2]/111152449 [ABCB3] + TAPBP --- the complex of 111158840 [PDIA3] + 111162396 [CALR]
  the complex of 111158840 [PDIA3] + 111162396 [CALR] --- 111152501 [MHC1] group (111152501 [MHC1], 111139664 [MHC1], 111152201 [MHC1], 111152203 [MHC1], 111152204 [MHC1], 111152405 [MHC1])
  111152501 [MHC1] group --- 111140516 [B2M]
  the complex of 111153299 [SIN3A] + 111140941 [SAP30]/111154505 [SAP30] + CIRSR + 111156480 [NCOR2] + 111142974 [HDAC1_2]/111158262 [HDAC1_2] -| 111141790 [RBPSUH]/111148915 [RBPSUH]
  111141790 [RBPSUH]/111148915 [RBPSUH] => 111151001 [CR2]; 111155108 [HES1]; 111161863 [FCER2]; RUNX3; 111146783 [MYC]
  USP7 -> 111161133 [TP53]
  111161133 [TP53] => 111147618 [CDKN1A]; 111143201 [GADD45]/111161789 [GADD45]/111153625 [GADD45]; 111160657 [BAX]; 111152355 [BAK]; 111150113 [DDB2]; 111148313 [POLK]
  111148495 [TRAF3]/111150675 [TRAF5] -> 111155003 [PIK3CA_B_D] group (111155003 [PIK3CA_B_D], 111147545 [PIK3CA_B_D], 111154641 [PIK3CA_B_D], 111143470 [PIK3R1_2_3], 111155224 [PIK3R1_2_3], 111143790 [PIK3R1_2_3]); 111158123 [MAP3K14] (indirect effect)
  111158123 [MAP3K14] -> CHUK (phosphorylation)
  CHUK -> 111160543 [RELB]/111144738 [NFKB2] (phosphorylation)
  111160543 [RELB]/111144738 [NFKB2] => 111161863 [FCER2]; 111159131 [ENTPD1_3_8]/111146334 [ENTPD1_3_8]/111145332 [ENTPD1_3_8]; 111141553 [TNFRSF5]; CD44; 111162178 [ITGAL]; 111142848 [CD58]; 111162530 [ICAM1]; 111155495 [VIM]; 111147788 [TNFAIP3]; BCL2
  111155003 [PIK3CA_B_D] group -> Phosphatidylinositol-3,4,5-trisphosphate
  Phosphatidylinositol-3,4,5-trisphosphate -> 111161374 [AKT]/111148765 [AKT]/111150885 [AKT]
  111153611 [NFKB1]/111149956 [RELA] => 111161863 [FCER2]; 111159131 [ENTPD1_3_8]/111146334 [ENTPD1_3_8]/111145332 [ENTPD1_3_8]; 111141553 [TNFRSF5]; CD44; 111162178 [ITGAL]; 111142848 [CD58]; 111162530 [ICAM1]; 111155495 [VIM]; 111147788 [TNFAIP3]; BCL2
  111142120 [MDM2] -| 111161133 [TP53] (ubiquitination)
  111152832 [TRADD] -> 111158123 [MAP3K14] (indirect effect)
  111152832 [TRADD] -> the complex of 111150027 [TRAF6] + TAB2/111157505 [MAP3K7IP1] + 111158801 [MAP3K7]; the complex of 111145476 [TRAF2]/111146100 [TRAF2] + 111156712 [RIPK1]
  the complex of 111145476 [TRAF2]/111146100 [TRAF2] + 111156712 [RIPK1] -> 111139240 [MAP2K3]/111158041 [MAP2K6]
  111139240 [MAP2K3]/111158041 [MAP2K6] -> 111152267 [P38] group (111152267 [P38], 111157625 [P38], 111157628 [P38], 111152183 [P38]) (phosphorylation)
  111152267 [P38] group -> JUN (phosphorylation)
  JUN => 111161863 [FCER2]; 111159131 [ENTPD1_3_8]/111146334 [ENTPD1_3_8]/111145332 [ENTPD1_3_8]; 111141553 [TNFRSF5]; CD44; 111162178 [ITGAL]; 111142848 [CD58]; 111162530 [ICAM1]; 111155495 [VIM]; 111147788 [TNFAIP3]; BCL2
  111158801 [MAP3K7] -> CHUK/IKBKG/111144397 [IKBKB]; 111161210 [MAP2K4]/111161723 [MAP2K7] (phosphorylation)
  111161210 [MAP2K4]/111161723 [MAP2K7] -> 111144860 [JNK]/111158897 [JNK]/111154016 [JNK] (phosphorylation)
  111144860 [JNK]/111158897 [JNK]/111154016 [JNK] -> JUN (phosphorylation)
  NEDD4 -| 111155370 [LYN]; 111153538 [SYK] (ubiquitination)
  111153538 [SYK] -> 111155003 [PIK3CA_B_D] group
  111155003 [PIK3CA_B_D] group -> 111145636 [RAC1]
  111155370 [LYN] -> 111155003 [PIK3CA_B_D] group
  111143876 [JAK3] -> the complex of 111144592 [STAT1] + 111151241 [STAT3]
  111140933 [SKP2] -| 111142072 [CDKN1B]/111142115 [CDKN1B] (ubiquitination)
  111142072 [CDKN1B]/111142115 [CDKN1B] -| the complex of 111160230 [CDK4]/111147246 [CDK6] + 111149458 [CCND1]/111159766 [CCND2]/111147855 [CCND3]; the complex of 111160135 [CDK2] + 111154269 [CCNA] group (111154269 [CCNA], 111158563 [CCNA], 111161443 [CCNE], 111146791 [CCNE])
  the complex of 111160135 [CDK2] + 111154269 [CCNA] group -> 111146911 [RB1] (phosphorylation)
  111146911 [RB1] -+- 111141556 [transcription factor E2F1]/111154729 [transcription factor E2F2]/111138625 [transcription factor E2F3]
  the complex of 111160230 [CDK4]/111147246 [CDK6] + 111149458 [CCND1]/111159766 [CCND2]/111147855 [CCND3] -> 111146911 [RB1] (phosphorylation)
  111147618 [CDKN1A] -| the complex of 111160230 [CDK4]/111147246 [CDK6] + 111149458 [CCND1]/111159766 [CCND2]/111147855 [CCND3]; the complex of 111160135 [CDK2] + 111154269 [CCNA] group
  111140933 [SKP2] -> 111146911 [RB1] (ubiquitination)
  111155370 [LYN] -> the complex of 111159177 [BTK] + BLNK
  111155370 [LYN] -> 111155370 [LYN] (indirect effect)
  the complex of 111159177 [BTK] + BLNK -> 111152978 [PLCG2]
  111152978 [PLCG2] -> D-myo-Inositol 1,4,5-trisphosphate
  111153538 [SYK] -> the complex of 111159177 [BTK] + BLNK
  111153538 [SYK] -> 111153538 [SYK] (indirect effect)

Genes
  111151001: complement receptor type 2 [K04012]
  111162308: B-lymphocyte antigen CD19 [K06465]
  111152451: LOW QUALITY PROTEIN: RLA class II histocompatibility antigen, DP alpha-1 chain [K06752]
  111152452: HLA class II histocompatibility antigen, DP beta 1 chain-like [K06752]
  111152151: SLA class II histocompatibility antigen, DQ haplotype C beta chain-like [K06752]
  111152158: SLA class II histocompatibility antigen, DQ haplotype D alpha chain-like isoform X1 [K06752]
  111152168: HLA class II histocompatibility antigen, DM beta chain [K06752]
  111152169: HLA class II histocompatibility antigen, DM alpha chain [K06752]
  111152175: SLA class II histocompatibility antigen, DQ haplotype D alpha chain-like isoform X1 [K06752]
  111152178: LOW QUALITY PROTEIN: DLA class II histocompatibility antigen, DR-1 beta chain-like [K06752]
  111152191: HLA class II histocompatibility antigen, DO beta chain isoform X1 [K06752]
  111152200: HLA class II histocompatibility antigen, DR alpha chain [K06752]
  111152259: DLA class II histocompatibility antigen, DR-1 beta chain isoform X1 [K06752]
  111152356: HLA class II histocompatibility antigen, DQ beta 1 chain isoform X1 [K06752]
  111152358: LOW QUALITY PROTEIN: HLA class II histocompatibility antigen, DR alpha chain-like [K06752]
  111152383: HLA class II histocompatibility antigen, DO alpha chain [K06752]
  111154734: toll-like receptor 2 [K10159]
  MYD88 (111159049): myeloid differentiation primary response protein MyD88 [K04729]
  111157836: interleukin-1 receptor-associated kinase 4 isoform X1 [K04733; EC 2.7.11.1]
  111139109: interleukin-1 receptor-associated kinase 1 isoform X1 [K04730; EC 2.7.11.1]
  111150027: TNF receptor-associated factor 6 [K03175; EC 2.3.2.27]
  111157505: TAK1-binding protein 1 [K04403]
  TAB2 (111147521): TAK1-binding protein 2 [K04404]
  111158801: mitogen-activated protein kinase kinase kinase 7 isoform X1 [K04427; EC 2.7.11.25]
  CHUK (111144921): inhibitor of nuclear factor kappa-B kinase subunit alpha isoform X1 [K04467; EC 2.7.11.10]
  111144397: inhibitor of nuclear factor kappa-B kinase subunit beta isoform X1 [K07209; EC 2.7.11.10]
  IKBKG (111139191): NF-kappa-B essential modulator [K07210]
  111140276: NF-kappa-B inhibitor alpha [K04734]
  111153611: nuclear factor NF-kappa-B p105 subunit [K02580]
  111149956: transcription factor p65 [K04735]
  111152248: tumor necrosis factor isoform X1 [K03156]
  111147365: interleukin-6 isoform X1 [K05405]
  RIGI (111146203): LOW QUALITY PROTEIN: probable ATP-dependent RNA helicase DDX58 [K12646; EC 5.6.2.6]
  111141602: mitochondrial antiviral-signaling protein [K12648]
  111148495: TNF receptor-associated factor 3 [K03174]
  111142106: serine/threonine-protein kinase TBK1 isoform X1 [K05410; EC 2.7.11.10]
  111151174: inhibitor of nuclear factor kappa-B kinase subunit epsilon isoform X1 [K07211; EC 2.7.11.10]
  111150049: interferon regulatory factor 7 [K09447]
  111160645: interferon regulatory factor 3 [K05411]
  111140482: interferon alpha-1/2-like [K05414]
  111159856: interferon alpha-1/2-like [K05414]
  111159858: interferon alpha-1/2-like [K05414]
  111159859: interferon alpha-1/2-like [K05414]
  111159861: interferon alpha-1/2-like [K05414]
  111159862: interferon alpha-1/2-like [K05414]
  111156578: interferon alpha-2-like [K05414]
  111156593: interferon alpha-1/2-like [K05414]
  111156594: interferon alpha-1/2-like [K05414]
  111156604: interferon alpha-like [K05414]
  111140592: interferon alpha-1/2-like [K05414]
  111156606: interferon alpha-1/2-like [K05414]
  111156609: interferon alpha-1/2-like [K05414]
  111140329: interferon alpha-1/2-like [K05414]
  111140335: interferon alpha-1/2-like [K05414]
  111140336: interferon alpha-1/2-like [K05414]
  111156577: interferon beta [K05415]
  111155707: interferon receptor 1 [K05130]
  111155645: interferon receptor 2 [K05131]
  111142881: tyrosine-protein kinase JAK1 [K11217; EC 2.7.10.2]
  111162402: non-receptor tyrosine-protein kinase TYK2 isoform X1 [K11219; EC 2.7.10.2]
  111144592: signal transducer and activator of transcription 1 [K11220]
  111160141: signal transducer and activator of transcription 2 [K11221]
  111140721: interferon regulatory factor 9 [K04693]
  111158436: interferon-induced, double-stranded RNA-activated protein kinase [K16195; EC 2.7.11.1]
  111156451: 2'-5'-oligoadenylate synthase 1 [K14216; EC 2.7.7.84]
  111156463: 2'-5'-oligoadenylate synthase 3-like isoform X1 [K14216; EC 2.7.7.84]
  111156464: 2'-5'-oligoadenylate synthase 2-like [K14216; EC 2.7.7.84]
  111149252: C-X-C motif chemokine 10 [K12671]
  ISG15 (111154860): ubiquitin cross-reactive protein [K12159]
  111144883: tumor necrosis factor receptor superfamily member 6 [K04390]
  111149616: FAS-associated death domain protein [K02373]
  111141026: caspase-8 isoform X1 [K04398; EC 3.4.22.61]
  111159768: BH3 interacting domain death agonist [K04726]
  111158508: Bcl-2-like protein 11 [K16341]
  BCL2 (111154217): apoptosis regulator Bcl-2 [K02161]
  111160657: apoptosis regulator BAX isoform X1 [K02159]
  111152355: bcl-2 homologous antagonist\/killer [K14021]
  111147305: cytochrome c [K08738]
  111142635: cytochrome c [K08738]
  111141900: cytochrome c [K08738]
  111142091: apoptotic protease-activating factor [K02084]
  111154673: caspase-9 isoform X1 [K04399; EC 3.4.22.62]
  111144607: caspase-3 [K02187; EC 3.4.22.56]
  111153962: T-cell surface glycoprotein CD3 epsilon chain [K06451]
  111153842: T-cell surface glycoprotein CD3 gamma chain [K06452]
  111153823: T-cell surface glycoprotein CD3 delta chain [K06450]
  111150748: T-cell surface glycoprotein CD3 zeta chain isoform X1 [K06453]
  111155299: 26S proteasome regulatory subunit T1 [K03061]
  111148465: 26S proteasome regulatory subunit T2 [K03062]
  111161514: 26S proteasome regulatory subunit T3 [K03063]
  111139115: 26S proteasome regulatory subunit T4 [K03064]
  PSMC3 (111149577): 26S proteasome regulatory subunit T5 [K03065]
  111158036: 26S proteasome regulatory subunit T6 [K03066]
  PSMD2 (111148031): 26S proteasome regulatory subunit N1 [K03028]
  111143971: 26S proteasome regulatory subunit N2 [K03032]
  111151573: 26S proteasome regulatory subunit N3 [K03033]
  111158181: 26S proteasome regulatory subunit N5 [K03035]
  111151359: 26S proteasome regulatory subunit N6 [K03036]
  111144078: 26S proteasome regulatory subunit N7 [K03037]
  111152968: 26S proteasome regulatory subunit N8 [K03038]
  111149610: 26S proteasome regulatory subunit N9 [K03039]
  PSMD4 (111161952): 26S proteasome regulatory subunit N10 [K03029]
  PSMD14 (111140976): 26S proteasome non-ATPase regulatory subunit 14 [K03030]
  111161550: 26S proteasome regulatory subunit N12 [K03031]
  ADRM1 (111141807): 26S proteasome regulatory subunit N13 [K06691]
  SEM1 (111147630): LOW QUALITY PROTEIN: 26S proteasome complex subunit SEM1 [K10881]
  111152176: antigen peptide transporter 1 [K05653; EC 7.4.2.14]
  111152449: antigen peptide transporter 2 [K05654; EC 7.4.2.14]
  TAPBP (111152353): tapasin [K08058]
  111158840: protein disulfide-isomerase A3 [K08056; EC 5.3.4.1]
  111162396: calreticulin [K08057]
  111152501: HLA class I histocompatibility antigen, alpha chain G-like isoform X1 [K06751]
  111139664: LOW QUALITY PROTEIN: H-2 class I histocompatibility antigen, Q8 alpha chain-like [K06751]
  111152201: LOW QUALITY PROTEIN: DLA class I histocompatibility antigen, A9/A9 alpha chain-like [K06751]
  111152203: DLA class I histocompatibility antigen, A9/A9 alpha chain-like [K06751]
  111152204: DLA class I histocompatibility antigen, A9/A9 alpha chain-like isoform X1 [K06751]
  111152405: LOW QUALITY PROTEIN: HLA class I histocompatibility antigen, A-36 alpha chain [K06751]
  111140516: beta-2-microglobulin [K08055]
  111148651: SNW domain-containing protein 1 [K06063]
  111153299: paired amphipathic helix protein Sin3a [K11644]
  111142974: histone deacetylase 1 isoform X1 [K06067; EC 3.5.1.98]
  111158262: histone deacetylase 2 isoform X1 [K06067; EC 3.5.1.98]
  111156480: nuclear receptor corepressor 2 [K06065]
  111140941: histone deacetylase complex subunit SAP30L isoform X1 [K19202]
  111154505: histone deacetylase complex subunit SAP30 isoform X1 [K19202]
  CIRSR (111141529): CBF1 interacting corepressor [K06066]
  111141790: recombining binding protein suppressor of hairless [K06053]
  111148915: recombining binding protein suppressor of hairless [K06053]
  111155108: transcription factor HES-1 [K06054]
  111161863: low affinity immunoglobulin epsilon Fc receptor isoform X1 [K06468]
  RUNX3 (111154611): runt-related transcription factor 3 isoform X1 [K09279]
  111146783: Myc proto-oncogene protein [K04377]
  USP7 (111155980): ubiquitin carboxyl-terminal hydrolase 7 isoform X1 [K11838; EC 3.4.19.12]
  111142120: E3 ubiquitin-protein ligase Mdm2 isoform X1 [K06643; EC 2.3.2.27]
  111161133: cellular tumor antigen p53 [K04451]
  111147618: cyclin-dependent kinase inhibitor 1A [K06625]
  111143201: growth arrest and DNA damage-inducible protein GADD45 alpha isoform X1 [K04402]
  111161789: growth arrest and DNA damage-inducible protein GADD45 beta [K04402]
  111153625: growth arrest and DNA damage-inducible protein GADD45 gamma [K04402]
  111150113: DNA damage-binding protein 2 isoform X1 [K10140]
  111148313: DNA polymerase kappa [K03511; EC 2.7.7.7]
  111150675: TNF receptor-associated factor 5 [K09849]
  111155003: LOW QUALITY PROTEIN: phosphatidylinositol 4,5-bisphosphate 3-kinase catalytic subunit beta isoform [K00922; EC 2.7.1.153]
  111147545: phosphatidylinositol 4,5-bisphosphate 3-kinase catalytic subunit alpha isoform [K00922; EC 2.7.1.153]
  111154641: phosphatidylinositol 4,5-bisphosphate 3-kinase catalytic subunit delta isoform isoform X1 [K00922; EC 2.7.1.153]
  111143470: phosphoinositide-3-kinase regulatory subunit alpha/beta/delta [K02649]
  111155224: phosphoinositide-3-kinase regulatory subunit alpha/beta/delta [K02649]
  111143790: phosphoinositide-3-kinase regulatory subunit alpha/beta/delta [K02649]
  111161374: RAC-beta serine/threonine-protein kinase [K04456; EC 2.7.11.1]
  111148765: RAC-alpha serine/threonine-protein kinase isoform X1 [K04456; EC 2.7.11.1]
  111150885: RAC-gamma serine/threonine-protein kinase isoform X1 [K04456; EC 2.7.11.1]
  111158123: mitogen-activated protein kinase kinase kinase 14 [K04466; EC 2.7.11.25]
  111160543: transcription factor RelB [K09253]
  111144738: nuclear factor of kappa light polypeptide gene enhancer in B-cells 2 [K04469]
  111152832: tumor necrosis factor receptor type 1-associated DEATH domain protein [K03171]
  111161594: NF-kappa-B inhibitor beta [K02581]
  111147725: NF-kappa-B inhibitor epsilon [K05872]
  111161210: dual specificity mitogen-activated protein kinase kinase 4 isoform X1 [K04430; EC 2.7.12.2]
  111161723: dual specificity mitogen-activated protein kinase kinase 7 isoform X1 [K04431; EC 2.7.12.2]
  111144860: mitogen-activated protein kinase 8 [K04440; EC 2.7.11.24]
  111158897: mitogen-activated protein kinase 9 isoform X1 [K04440; EC 2.7.11.24]
  111154016: mitogen-activated protein kinase 10 isoform X1 [K04440; EC 2.7.11.24]
  111145476: TNF receptor-associated factor 2-like [K03173; EC 2.3.2.27]
  111146100: TNF receptor-associated factor 2 isoform X1 [K03173; EC 2.3.2.27]
  111156712: receptor-interacting serine/threonine-protein kinase 1 [K02861; EC 2.7.11.1]
  111139240: dual specificity mitogen-activated protein kinase kinase 3 [K04432; EC 2.7.12.2]
  111158041: dual specificity mitogen-activated protein kinase kinase 6 isoform X1 [K04433; EC 2.7.12.2]
  111152267: mitogen-activated protein kinase 13 [K04441; EC 2.7.11.24]
  111157625: mitogen-activated protein kinase 11 isoform X1 [K04441; EC 2.7.11.24]
  111157628: mitogen-activated protein kinase 12 isoform X1 [K04441; EC 2.7.11.24]
  111152183: mitogen-activated protein kinase 14 isoform X1 [K04441; EC 2.7.11.24]
  JUN (111143174): transcription factor AP-1 [K04448]
  111159131: ectonucleoside triphosphate diphosphohydrolase 3 [K01510; EC 3.6.1.5]
  111146334: ectonucleoside triphosphate diphosphohydrolase 8 [K01510; EC 3.6.1.5]
  111145332: ectonucleoside triphosphate diphosphohydrolase 1 isoform X1 [K01510; EC 3.6.1.5]
  111141553: tumor necrosis factor receptor superfamily member 5 [K03160]
  CD44 (111149480): LOW QUALITY PROTEIN: CD44 antigen [K06256]
  111162178: integrin alpha-L isoform X1 [K05718]
  111142848: lymphocyte function-associated antigen 3 isoform X1 [K06492]
  111162530: intercellular adhesion molecule 1 [K06490]
  111155495: vimentin [K07606]
  111147788: tumor necrosis factor alpha-induced protein 3 [K11859; EC 3.4.19.12]
  111143876: tyrosine-protein kinase JAK3 isoform X1 [K11218; EC 2.7.10.2]
  111151241: signal transducer and activator of transcription 3 [K04692]
  111155370: tyrosine-protein kinase Lyn isoform X1 [K05854; EC 2.7.10.2]
  111153538: tyrosine-protein kinase SYK isoform X1 [K05855; EC 2.7.10.2]
  NEDD4 (111153271): E3 ubiquitin-protein ligase NEDD4 isoform X1 [K10591; EC 2.3.2.26]
  111145636: ras-related C3 botulinum toxin substrate 1 isoform X1 [K04392]
  111159177: tyrosine-protein kinase BTK isoform X1 [K07370; EC 2.7.10.2]
  BLNK (111145374): B-cell linker protein [K07371]
  111152978: 1-phosphatidylinositol 4,5-bisphosphate phosphodiesterase gamma-2 isoform X1 [K05859; EC 3.1.4.11]
  111140933: F-box and leucine-rich repeat protein 1 (S-phase kinase-associated protein 2) [K03875]
  111142072: cyclin-dependent kinase inhibitor 1B [K06624]
  111142115: cyclin-dependent kinase inhibitor 1B [K06624]
  111149458: G1/S-specific cyclin-D1 [K04503]
  111159766: G1/S-specific cyclin-D2 [K10151]
  111147855: G1/S-specific cyclin-D3 [K10152]
  111160230: cyclin-dependent kinase 4 [K02089; EC 2.7.11.22]
  111147246: cyclin-dependent kinase 6 [K02091; EC 2.7.11.22]
  111154269: cyclin-A2 [K06627]
  111158563: cyclin-A1 [K06627]
  111161443: G1/S-specific cyclin-E1 isoform X1 [K06626]
  111146791: G1/S-specific cyclin-E2 [K06626]
  111160135: cyclin-dependent kinase 2 isoform X1 [K02206; EC 2.7.11.22]
  111146911: retinoblastoma-associated protein [K06618]
  111141556: transcription factor E2F1 [K17454]
  111154729: transcription factor E2F2 [K09389]
  111138625: transcription factor E2F3 [K06620]

Compounds on the reference map, across all species
Calcium cation; D-myo-Inositol 1,4,5-trisphosphate; Phosphatidylinositol-3,4,5-trisphosphate

Related pathways
  Proteasome; MAPK signaling pathway; Calcium signaling pathway; NF-kappa B signaling pathway; Cell cycle; p53 signaling pathway; Apoptosis; Antigen processing and presentation; Toll-like receptor signaling pathway; RIG-I-like receptor signaling pathway; JAK-STAT signaling pathway; B cell receptor signaling pathway
